One subsystem of EMBL GEMs Basilea psittacipulmonis DSM 24701, a genome-scale metabolic model of Basilea psittacipulmonis DSM 24701: 5 reactions and 6 genes.
The model file names no subsystems; reactions are grouped by the subsystem or pathway that their identifiers have in BiGG, VMH, KEGG or MetaCyc, so a group may be only a fragment of its pathway.

1. Isocitrate lyase, EC 4.1.3.1
   Isocitrate → Glyoxylate + Succinate  (cytosol)
   Genes: WP_038500746.1

2. Malate synthase, EC 2.3.3.9
   Acetyl-CoA + Glyoxylate + H2O → CoA + H+ + L-Malate  (cytosol)
   Genes: WP_038500743.1

3. Malic enzyme (NADP), EC 1.1.1.40
   L-Malate + NADP+ → CO2 + NADPH + Pyruvate  (cytosol)
   Genes: WP_038498485.1

4. Inorganic diphosphatase, EC 3.6.1.1
   H2O + Diphosphate → H+ + 2 Phosphate  (cytosol)
   Genes: WP_038498916.1 or WP_038499815.1 or WP_038499958.1

5. Inorganic triphosphatase, EC 3.6.1.25
   H2O + Inorganic triphosphate → H+ + Phosphate + Diphosphate  (cytosol)
   Genes: WP_038498916.1 or WP_038499958.1

Genes: WP_038500746.1, WP_038500743.1, WP_038498485.1, WP_038498916.1, WP_038499815.1, WP_038499958.1

Subsystem: Anaplerotic Reactions